A KEGG organism pathway
Organism: Corynebacterium silvaticum (Prokaryotes > Bacteria > Actinomycetota > Corynebacterium)
Derived from the reference map by orthology, which does not show that the pathway is active here.

## Genes
CBE74_01735: long-chain fatty acid--CoA ligase [K01897; EC 6.2.1.3]
CBE74_08815: long-chain fatty acid--CoA ligase [K01897; EC 6.2.1.3]
CBE74_03230: hydrolase [K03426; EC 3.6.1.22]
CBE74_02775: isocitrate dehydrogenase (NADP(+)) [K00031; EC 1.1.1.42]
CBE74_01330: catalase [K03781; EC 1.11.1.6]
CBE74_03840: superoxide dismutase [K04565; EC 1.15.1.1]
CBE74_11335: superoxide dismutase [K04564; EC 1.15.1.1]

Name of this pathway: Peroxisome - Corynebacterium silvaticum
KEGG pathway csil04146
Class: Cellular Processes > Transport and catabolism
